Organism: Drosophila melanogaster
Source: FlyCyc (gene list; steps from MetaCyc) (computationally predicted pathway/genome database)

Steps:
1. a peptide with an N-terminal Xaa-L-proline + H2O => a proteinogenic amino acid + a peptide with an N-terminal L-proline + H+ (EC 3.4.11.1, 3.4.11.9)

The pathway described above is: wound-induced proteolysis I

Identifier: PWY-5988
Pathway class: Protein Degradation
Evidence in the reference record: computational
